EMBL GEMs Aminobacterium mobile DSM 12262: Reactions with no subsystem
Organism: Aminobacterium mobile DSM 12262
10 reactions and 9 genes.

- Acetaldehyde + H+ + Nicotinamide adenine dinucleotide phosphate - reduced -> Ethanol + Nicotinamide adenine dinucleotide phosphate in the cytosol. Alcohol dehydrogenase (ethanol, NADP) (EC 1.1.1.71), encoded by WP_024821916.1.
- Glutaredoxin (oxidized) + 2 Reduced glutathione -> Glutaredoxin (reduced) + Oxidized glutathione in the cytosol. Glutaredoxin reductase (EC 1.8.4.2), encoded by WP_024821900.1.
- 2 Reduced glutathione + S-Sulfo-L-cysteine <-> L-Cysteine + Oxidized glutathione + H+ + Sulfite in the cytosol. SCYSSL, no gene assigned.
- L-Cysteine + H+ + Nicotinamide adenine dinucleotide phosphate - reduced -> L-Alanine + Hydrogen sulfide + Nicotinamide adenine dinucleotide phosphate in the cytosol. Cysteine lyase (nadph), encoded by WP_024821282.1.
- 0.000215957 10-Formyltetrahydrofolate + 0.497466 L-Alanine + 0.000215957 S-Adenosyl-L-methionine + 0.286451 L-Arginine + 0.233442 L-Asparagine + 0.233442 L-Aspartate + 52.4155 ATP + 0.00504062 Calcium + 0.00504062 Chloride + 0.000557809 Coenzyme A + 9.68419e-05 Co2+ + 0.129292 CTP + 0.000686609 Cu2+ + 0.0886878 L-Cysteine + 0.0253397 DATP + 0.0261638 DCTP + 0.0261638 DGTP + 0.0253397 DTTP + 0.000215957 Flavin adenine dinucleotide oxidized + 0.00650293 Fe2+ + 0.00756142 Fe3+ + 0.254849 L-Glutamine + 0.254849 L-Glutamate + 0.59329 Glycine + 0.208303 GTP + 47.0666 H2O + 0.0917461 L-Histidine + 0.281354 L-Isoleucine + 0.189029 Potassium + 0.436303 L-Leucine + 0.332324 L-Lysine + 0.148832 L-Methionine + 0.00840103 Magnesium + 0.000215957 5,10-Methylenetetrahydrofolate + 0.000669178 Mn2+ + 9.68419e-05 Menaquinol 8 + 0.00177318 Nicotinamide adenine dinucleotide + 0.000432883 Nicotinamide adenine dinucleotide phosphate + 0.179414 L-Phenylalanine + 0.214074 L-Proline + 0.000215957 Pyridoxal 5'-phosphate + 0.000215957 Riboflavin + 0.208977 L-Serine + 0.004201 Sulfate + 0.000215957 5,6,7,8-Tetrahydrofolate + 0.000215957 Thiamine diphosphate + 0.245675 L-Threonine + 0.0550478 L-Tryptophan + 0.133541 L-Tyrosine + 0.0968419 Undecaprenyl-diphospho-N-acetylmuramoyl-(N-acetylglucosamine)-L-ala-D-glu-meso-2,6-diaminopimeloyl-D-ala-D-ala + 0.139553 UTP + 0.409798 L-Valine + 0.000330231 Zinc -> 52.2462 ADP + 52.2462 H+ + 52.242 Phosphate + 0.749462 Diphosphate in the cytosol. Biomass reaction, no gene assigned.
- 5-Formamido-1-(5-phospho-D-ribosyl)imidazole-4-carboxamide -> H2O + IMP in the cytosol. IMP cyclohydrolase (EC 3.5.4.10), encoded by WP_024822095.1.
- 3-Phospho-D-glyceroyl phosphate + ADP <-> 3-Phospho-D-glycerate + ATP in the cytosol. Phosphoglycerate kinase, encoded by WP_024822340.1.
- Acetaldehyde + H2O + Ferredoxin (oxidized form 4:2) -> Acetate + 3 H+ + Ferredoxin (reduced form 4:2) in the cytosol. Acetaldehyde:ferredoxin oxidoreductase, encoded by WP_024821328.1 or WP_024821881.1.
- H+ + Nicotinamide adenine dinucleotide - reduced + 2 Nicotinamide adenine dinucleotide phosphate + Ferredoxin (reduced form 4:2) -> Nicotinamide adenine dinucleotide + 2 Nicotinamide adenine dinucleotide phosphate - reduced + Ferredoxin (oxidized form 4:2) in the cytosol. Ferredoxin : nadp reductase, encoded by WP_034326547.1.
- Coenzyme A + Pyruvate + Ferredoxin (oxidized form 4:2) <-> Acetyl-CoA + CO2 + H+ + Ferredoxin (reduced form 4:2) in the cytosol. Pyruvate synthase, encoded by WP_024822134.1.

Genes: WP_024821916.1, WP_024821328.1, WP_024821881.1, WP_024821282.1, WP_034326547.1, WP_024821900.1, WP_024822095.1, WP_024822340.1, WP_024822134.1